Bifidobacterium sp. ESL0690
===========================

Carbohydrate-active enzymes of this genome, by CAZy family (locus or protein name [GenBank protein]).
Taxonomy ID: 2983214
Lineage: cellular organisms; Bacteria; Bacillati; Actinomycetota; Actinomycetes; Bifidobacteriales; Bifidobacteriaceae; Bifidobacterium; unclassified Bifidobacterium
Glycoside Hydrolases (GH) in 37 proteins; GlycosylTransferases (GT) in 20 proteins; Carbohydrate Esterases (CE) in 1 proteins; Carbohydrate-Binding Modules (CBM) in 1 proteins

GH1 (1): OZX62_00145 [WEV46762.1]
GH2 (2): OZX62_00435 [WEV46811.1]; OZX62_09430 [WEV46633.1]
GH3 (4): OZX62_07825 [WEV46342.1]; OZX62_00450 [WEV46814.1]; OZX62_08255 [WEV46418.1]; OZX62_00455 [WEV46815.1]
GH5 (1): OZX62_07040 [WEV46202.1]
GH13 (5): OZX62_05555 [WEV45940.1]; OZX62_03420 [WEV47336.1]; OZX62_09440 [WEV46635.1]; OZX62_08830 [WEV46523.1]; OZX62_01485 [WEV46997.1]
GH20 (1): OZX62_07025 [WEV46200.1]
GH23 (1): OZX62_05080 [WEV47635.1]
GH25 (1): OZX62_09160 [WEV46584.1]
GH30 (2): OZX62_08970 [WEV46548.1]; OZX62_07835 [WEV46344.1]
GH31 (2): OZX62_00170 (YicI) [WEV46766.1]; OZX62_09410 (YicI) [WEV46630.1]
GH32 (2): OZX62_09270 [WEV46603.1]; OZX62_09345 [WEV46617.1]
GH36 (2): OZX62_00260 [WEV46781.1]; OZX62_06295 [WEV46069.1]
GH38 (1): OZX62_07060 [WEV46206.1]
GH42 (3): OZX62_08010 [WEV46376.1]; OZX62_03330 [WEV47319.1]; OZX62_07830 [WEV46343.1]
GH43 (2): OZX62_03345 [WEV47322.1]; OZX62_03340 [WEV47321.1]
GH51 (1): OZX62_01055 [WEV46917.1]
GH65 (2): OZX62_00975 [WEV46904.1]; OZX62_04740 [WEV47578.1]
GH78 (1): OZX62_08945 [WEV46543.1]
GH136 (1): OZX62_00775 [WEV46868.1]
GH154 (1): OZX62_08995 [WEV46553.1]
GH172 (1): OZX62_00970 [WEV46903.1]
GT1 (1): OZX62_03525 [WEV47355.1]
GT2 (11): OZX62_01505 [WEV47001.1]; OZX62_02950 [WEV47254.1]; OZX62_01895 [WEV47070.1]; OZX62_09090 [WEV47801.1]; OZX62_02940 [WEV47252.1]; OZX62_09220 [WEV46594.1]; OZX62_05835 [WEV47756.1]; OZX62_02420 [WEV47713.1]; OZX62_09100 [WEV46572.1]; OZX62_09085 [WEV46570.1]; OZX62_01920 [WEV47075.1]
GT4 (4): OZX62_04580 (GlgA) [WEV47550.1]; OZX62_06310 [WEV46072.1]; OZX62_04915 [WEV47605.1]; OZX62_01925 [WEV47076.1]
GT20 (1): OZX62_00580 (OtsB) [WEV46838.1]
GT28 (1): OZX62_07105 [WEV46213.1]
GT51 (2): OZX62_08160 [WEV46402.1]; OZX62_02005 [WEV47091.1]
CE9 (1): OZX62_07010 (NagA) [WEV46197.1]
CBM50 (1): OZX62_07165 [WEV46222.1]